Methanogenesis from CO(2) in Methanothrix thermoacetophila PT

Class: One-carbon metabolism. Proteins placed by automatic annotation (unreviewed entries).

Sub-pathway: 5,10-methenyl-5,6,7,8-tetrahydromethanopterin from CO(2)
Step 1 of 3: formylmethanofuran dehydrogenase (EC 1.2.7.12). Genes: Mthe_1098 (A0B857)
  N-formylmethanofuran + 2 oxidized [2Fe-2S]-[ferredoxin] + H2O = methanofuran + 2 reduced [2Fe-2S]-[ferredoxin] + CO2 + H(+) [RHEA:19841]
Step 2 of 3: formylmethanofuran--tetrahydromethanopterin N-formyltransferase (EC 2.3.1.101). Genes: ftr (Mthe_1643, A0B9N6)
  N-formylmethanofuran + 5,6,7,8-tetrahydromethanopterin + H(+) = N(5)-formyl-5,6,7,8-tetrahydromethanopterin + methanofuran [RHEA:18061]
Step 3 of 3: methenyltetrahydromethanopterin cyclohydrolase (EC 3.5.4.27). Genes: mch (Mthe_0252, A0B5S5)
  5,10-methenyl-5,6,7,8-tetrahydromethanopterin + H2O = N(5)-formyl-5,6,7,8-tetrahydromethanopterin + H(+) [RHEA:19053]

Sub-pathway: 5,10-methylene-5,6,7,8-tetrahydromethanopterin from 5,10-methenyl-5,6,7,8-tetrahydromethanopterin (coenzyme F420 route)
Step 1 of 1: methylenetetrahydromethanopterin dehydrogenase (EC 1.5.98.1). Genes: mtd (Mthe_0809, A0B7C4)
  5,10-methylenetetrahydromethanopterin + oxidized coenzyme F420-(gamma-L-Glu)(n) + 2 H(+) = 5,10-methenyl-5,6,7,8-tetrahydromethanopterin + reduced coenzyme F420-(gamma-L-Glu)(n) [RHEA:16721]

Sub-pathway: methyl-coenzyme M from 5,10-methylene-5,6,7,8-tetrahydromethanopterin
Step 1 of 2: 5,10-methylenetetrahydromethanopterin reductase (EC 1.5.98.2). Genes: mer (Mthe_0205, A0B5M9)
  5-methyl-5,6,7,8-tetrahydromethanopterin + oxidized coenzyme F420-(gamma-L-Glu)(n) + H(+) = 5,10-methylenetetrahydromethanopterin + reduced coenzyme F420-(gamma-L-Glu)(n) [RHEA:21144]
Step 2 of 2: tetrahydromethanopterin S-methyltransferase (EC 7.2.1.4). Genes: mtrG (Mthe_1379, A0B8Y0), mtrA (Mthe_1381, A0B8Y2), mtrB (Mthe_1382, A0B8Y3), mtrC (Mthe_1383, A0B8Y4), mtrD (Mthe_1384, A0B8Y5), mtrE (Mthe_1385, A0B8Y6)
  5-methyl-5,6,7,8-tetrahydromethanopterin + coenzyme M + 2 Na(+)(in) = 5,6,7,8-tetrahydromethanopterin + methyl-coenzyme M + 2 Na(+)(out) [RHEA:53492]
